# Protein translocation > peroxisome > importomer translocation system > cargo-receptor system > component Pex5

Organism: Zostera marina
Source: MapMan bin assignment (PLAZA 5.0)

Genes assigned to this bin (1):
- Zosma03g08790

Identifier: 23.4.1.1.1
Parent bin: Protein translocation > peroxisome > importomer translocation system > cargo-receptor system
